Pbrasilianum (Penicillium-GEMs): Reactions with no subsystem (part 4 of 11)
Organism: Penicillium brasilianum
2465 reactions and 1781 genes.

666. no name ENZRXN-15297
   a butyryl-[acp] + malonyl-CoA + H+ -> a 3-oxo-hexanoyl-[acp] + CO2 + CoA  (CCO-CYTOSOL)
   Genes: CEJ61388.1

667. 3-oxoacyl-[acyl-carrier-protein] reductase
   NADP+ + a (3R)-3-hydroxyhexanoyl-[acp] <-> a 3-oxo-hexanoyl-[acp] + NADPH  (CCO-CYTOSOL)
   Genes: CEJ57904.1 or CEJ61388.1

668. no name ENZRXN-18155
   malonyl-CoA + H+ + 4-coumaroyl-CoA + H2O -> 2 CO2 + 2 CoA + 4-hydroxybenzalacetone  (CCO-CYTOSOL)
   Genes: CEJ54009.1

669. olivetol synthase (tetraketide synthase)
   3,5-dioxodecanoyl-CoA + malonyl-CoA + H+ -> CO2 + CoA + 3,5,7-trioxododecanoyl-CoA  (CCO-CYTOSOL)
   Genes: CEJ54009.1

670. no name ENZRXN-20822
   3,5,7-trioxododecanoyl-CoA -> CoA + tetraketide pyrone + H+  (CCO-CYTOSOL)
   Genes: CEJ54009.1

671. no name RXN-7852
   hexanoyl-CoA + 3 malonyl-CoA + 3 H+ <-> 3 CO2 + 3 CoA + 3,5,7-trioxododecanoyl-CoA  (CCO-CYTOSOL)
   Genes: CEJ54009.1

672. no name ENZRXN-20815
   3,5,7-trioxododecanoyl-CoA -> CO2 + CoA + olivetol  (CCO-CYTOSOL)
   Genes: CEJ54009.1

673. olivetol synthase (triketide synthase)
   hexanoyl-CoA + 2 malonyl-CoA + 2 H+ -> 2 CO2 + 2 CoA + 3,5-dioxodecanoyl-CoA  (CCO-CYTOSOL)
   Genes: CEJ54009.1

674. no name ENZRXN-20821
   3,5-dioxodecanoyl-CoA -> CoA + triketide pyrone + H+  (CCO-CYTOSOL)
   Genes: CEJ54009.1

675. no name ENZRXN-20778
   benzoyl-CoA + 3 malonyl-CoA + 3 H+ -> 4 CO2 + 4 CoA + 3,5-dihydroxybiphenyl  (CCO-CYTOSOL)
   Genes: CEJ54009.1

676. no name ENZRXN-22984
   a holo-2-methylbutanoate polyketide synthase + 2 malonyl-CoA + 2 NADPH + 3 H+ + S-adenosyl-L-methionine -> (S)-2-methylbutanoyl-[2-methylbutanoate polyketide synthase] + S-adenosyl-L-homocysteine + 2 CO2 + 2 CoA + 2 NADP+ + H2O  (CCO-CYTOSOL)
   Genes: CEJ59647.1 or CEJ60771.1 or CEJ60954.1 or CEJ62591.1

677. no name ENZRXN-22979
   (S)-2-methylbutanoyl-[2-methylbutanoate polyketide synthase] + monacolin J acid -> lovastatin acid + a holo-2-methylbutanoate polyketide synthase  (CCO-CYTOSOL)
   Genes: CEJ61427.1

678. no name ENZRXN-16823
   3 malonyl-CoA + 3 H+ + 4-coumaroyl-CoA -> 2',4,4',6'-tetrahydroxychalcone + 3 CO2 + 4 CoA  (CCO-CYTOSOL)
   Genes: CEJ54009.1

679. Aromatic Prenyltransferase
   2',4,4',6'-tetrahydroxychalcone + dimethylallyl diphosphate -> desmethylxanthohumol + diphosphate + H+  (CCO-CYTOSOL)
   Genes: unknown gene

680. no name ENZRXN-21692
   a hexanoyl-[acyl-carrier-protein] + malonyl-CoA + H+ -> a 3-oxo-octanoyl-[acp] + CO2 + CoA  (CCO-CYTOSOL)
   Genes: CEJ61388.1

681. no name ENZRXN-12533
   isovaleryl-CoA + 3 malonyl-CoA + 2 H+ <-> 3 CO2 + 4 CoA + 6-(4-methyl-2-oxopentyl)-4-hydroxy-2-pyrone  (CCO-CYTOSOL)
   Genes: CEJ54009.1

682. no name ENZRXN-22974
   lovastatin nonaketide synthase + 9 malonyl-CoA + 11 NADPH + 19 H+ + S-adenosyl-L-methionine -> S-adenosyl-L-homocysteine + 9 CO2 + 9 CoA + dihydromonacolin L-[lovastatin nonaketide synthase] + 11 NADP+ + 6 H2O  (CCO-CYTOSOL)
   Genes: (CEO58652.1 or CEJ61270.1 or CEJ61216.1 or CEO58653.1 or CEJ60771.1 or CEO60921.1 or CEJ62150.1) and (CEJ55193.1 or CEJ56841.1 or CEJ55694.1 or CEJ55397.1 or CEJ56576.1 or CEJ55080.1 or CEJ61260.1 or CEO58366.1 or CEJ55693.1)

683. no name ENZRXN-15146
   malonyl-CoA + palmitoyl-CoA + H+ -> CO2 + CoA + 3-oxo-stearoyl-CoA  (CCO-CYTOSOL)
   Genes: CEJ59982.1

684. no name ENZRXN-21695
   a dodecanoyl-[acp] + malonyl-CoA + H+ -> a 3-oxo-myristoyl-[acp] + CO2 + CoA  (CCO-CYTOSOL)
   Genes: CEJ61388.1

685. 3-oxoacyl-[acyl-carrier-protein] reductase
   a 3-oxo-myristoyl-[acp] + NADPH <-> NADP+ + a (3R)-3-hydroxymyristoyl-[acp]  (CCO-CYTOSOL)
   Genes: CEJ57904.1 or CEJ61388.1

686. no name ENZRXN-23329
   alpha-linolenoyl-CoA + malonyl-CoA + H+ -> CO2 + CoA + 3-oxo-icosatrienoyl-CoA  (CCO-CYTOSOL)
   Genes: CEJ59982.1

687. no name ENZRXN-15299
   malonyl-CoA + an octanoyl-[acp] + H+ -> a 3-oxo-decanoyl-[acp] + CO2 + CoA  (CCO-CYTOSOL)
   Genes: CEJ61388.1

688. no name ENZRXN-15160
   a 1-(3-amino-5-hydroxyphenyl)ethan-1-one -[PKS-acp] + 2 (S)-methylmalonyl-CoA + malonyl-CoA + NADPH + 4 H+ -> 3 CO2 + 3 CoA + NADP+ + a 8-(3-amino-5-hydroxyphenyl)-8-hydroxy-3,7-dimethyloctane-2,4,6-trione -[PKS-acp]  (CCO-CYTOSOL)
   Genes: CEJ55033.1 or CEJ57980.1

689. no name ENZRXN-20849
   acetyl-CoA + H2O -> acetate + CoA + H+  (CCO-CYTOSOL)
   Genes: CEJ57739.1

690. no name ENZRXN-24941
   acetyl-CoA + an N-terminal cysteinyl-[protein] -> CoA + an N-terminal Nalpha-acetyl-L-cysteinyl-[protein] + H+  (CCO-CYTOSOL)
   Genes: CEO60136.1 and CEJ60662.1

691. no name MALTACETYLTRAN-ENZRXN
   acetyl-CoA + maltose -> CoA + 6-O-acetyl-alpha-D-glucopyranosyl-(1rarr4)-D-glucose  (CCO-CYTOSOL)
   Genes: CEJ56646.1 or CEJ60963.1 or CEJ60987.1 or CEJ62331.1 or CEO60015.1

692. no name ENZRXN-24940
   acetyl-CoA + an N-terminal L-alanyl-[protein] -> CoA + an N-terminal Nalpha-acetyl-L-alanyl-[protein] + H+  (CCO-CYTOSOL)
   Genes: CEJ60662.1 and CEO60136.1

693. no name ENZRXN-24943
   acetyl-CoA + an N-terminal L-seryl-[protein] -> CoA + an N-terminal Nalpha-acetyl-L-seryl-[protein] + H+  (CCO-CYTOSOL)
   Genes: CEJ60662.1 and CEO60136.1

694. no name ENZRXN-24930
   acetyl-CoA + an N-terminal-L-methionyl-L-asparginyl-[protein] -> CoA + an N-terminal-Nalpha-acetyl-L-methionyl-L-asparginyl-[protein] + H+  (CCO-CYTOSOL)
   Genes: CEJ54049.1 and CEJ59380.1

695. aszonalenin N-acetyltransferase
   acetyl-CoA + aszonalenin -> CoA + acetylaszonalenin  (CCO-CYTOSOL)
   Genes: CEO59280.1

696. no name ENZRXN-12259
   2-methylacetoacetyl-CoA + CoA <-> acetyl-CoA + propanoyl-CoA  (CCO-CYTOSOL)
   Genes: CEJ53888.1 or CEJ53889.1 or CEO58875.1

697. no name ENZRXN66-5767
   acetyl-CoA + a [histone]-L-lysine <-> CoA + a [histone]-N6-acetyl-L-lysine + H+  (CCO-CYTOSOL)
   Genes: CEJ61766.1 or CEJ61767.1 or CEJ62335.1

698. no name ENZRXN-24931
   acetyl-CoA + an N-terminal-L-methionyl-L-glutaminyl-[protein] -> CoA + an N-terminal Nalpha-acetyl-L-methionyl-L-glutaminyl-[protein] + H+  (CCO-CYTOSOL)
   Genes: CEJ54049.1 and CEJ59380.1

699. no name ENZRXN-1644
   acetyl-CoA + L-serine -> O-acetyl-L-serine + CoA  (CCO-CYTOSOL)
   Genes: CEJ60219.1

700. no name ENZRXN-19446
   acetyl-CoA + propanoyl-CoA <-> CoA + beta-ketovaleryl-CoA  (CCO-CYTOSOL)
   Genes: CEJ53888.1 or CEJ53889.1 or CEO58875.1

701. acetyl-CoA hydrolase
   acetyl-CoA + H2O -> acetate + CoA  (CCO-CYTOSOL)
   Genes: CEJ57739.1

702. no name ENZRXN-19457
   acetyl-CoA + butanoyl-CoA -> CoA + 3-oxohexanoyl-CoA  (CCO-CYTOSOL)
   Genes: CEJ53888.1 or CEJ53889.1 or CEO58875.1

703. no name ENZRXN-19458
   3-oxohexanoyl-CoA + NADH + H+ -> NAD+ + (S)-3-hydroxyhexanoyl-CoA  (CCO-CYTOSOL)
   Genes: CEJ55282.1

704. no name ENZRXN-19459
   (S)-3-hydroxyhexanoyl-CoA -> trans-hex-2-enoyl-CoA + H2O  (CCO-CYTOSOL)
   Genes: CEJ60713.1

705. 3,15-diacetoxyscirpenol acetyltransferase
   acetyl-CoA + 3,15-diacetoxyscirpenol -> CoA + 3,4,15-triacetoxyscirpenol  (CCO-CYTOSOL)
   Genes: CEJ62383.1

706. no name ENZRXN-24256
   3,4,15-triacetoxyscirpenol + NADPH + oxygen + H+ -> 3-acetylneosolaniol + NADP+ + H2O  (CCO-CYTOSOL)
   Genes: CEJ53925.1 or CEJ61176.1 or CEJ61177.1

707. no name ENZRXN-24944
   acetyl-CoA + an N-terminal L-threonyl-[protein] -> CoA + H+ + an N-terminal Nalpha-acetyl-L-threonyl-[protein]  (CCO-CYTOSOL)
   Genes: CEJ60662.1 and CEO60136.1

708. no name ENZRXN-24933
   acetyl-CoA + an N-terminal-L-methionyl-L-glutamyl-[protein] -> CoA + an N-terminal Nalpha-acetyl-L-methionyl-L-glutamyl-[protein] + H+  (CCO-CYTOSOL)
   Genes: CEJ59380.1 and CEJ54049.1

709. no name ENZRXN66-2216
   acetyl-CoA + ATP + hydrogencarbonate -> ADP + malonyl-CoA + H+ + phosphate  (CCO-CYTOSOL)
   Genes: CEJ61064.1

710. no name ENZRXN0-6583
   acetyl-CoA + ATP + a cytidine34 in [elongator tRNAmet] + H2O <-> ADP + CoA + an N4-acetylcytidine34 in [elongator tRNAmet] + H+ + phosphate  (CCO-CYTOSOL)
   Genes: CEJ54015.1 or CEJ54016.1

711. no name ENZRXN-11913
   acetyl-CoA + N6-Hydroxy-L-lysine -> CoA + N6-acetyl-N6-hydroxy-L-lysine  (CCO-CYTOSOL)
   Genes: CEJ54134.1

712. no name RXN-16560
   acetyl-CoA + myristoyl-CoA <-> 3-oxo-palmitoyl-CoA + CoA  (CCO-CYTOSOL)
   Genes: CEJ53888.1 or CEJ53889.1 or CEO58875.1

713. no name _2.3.1.155-RXN
   3-oxo-palmitoyl-CoA + CoA -> acetyl-CoA + myristoyl-CoA  (CCO-CYTOSOL)
   Genes: CEJ53888.1 or CEJ53889.1 or CEO58875.1

714. hexanoyl-CoA C-acyltransferase
   acetyl-CoA + hexanoyl-CoA <-> CoA + 3-oxooctanoyl-CoA  (CCO-CYTOSOL)
   Genes: CEJ53888.1 or CEJ53889.1 or CEO58875.1

715. no name ENZRXN-17362
   acetyl-CoA + N5-hydroxy-L-ornithine -> CoA + N5-acetyl-N5-hydroxy-L-ornithine  (CCO-CYTOSOL)
   Genes: CEJ54134.1 or CEJ59704.1

716. fumigaclavine B acetylase
   acetyl-CoA + fumigaclavine B -> CoA + fumigaclavine A  (CCO-CYTOSOL)
   Genes: CEJ58142.1 or CEJ62054.1

717. no name ENZRXN-2907
   acetyl-CoA + a [pyruvate dehydrogenase E2 protein] N6-dihydrolipoyl-L-lysine -> CoA + a [pyruvate dehydrogenase E2 protein] N6-S-acetyldihydrolipoyl-L-lysine  (CCO-CYTOSOL)
   Genes: CEJ54923.1

718. no name ENZRXN-24942
   acetyl-CoA + an N-terminal glycyl-[protein] -> CoA + an N-terminal Nalpha-acetyl-glycyl-[protein] + H+  (CCO-CYTOSOL)
   Genes: CEO60136.1 and CEJ60662.1

719. no name GALACTOACETYLTRAN-ENZRXN
   acetyl-CoA + a beta-D-galactoside <-> a 6-acetyl-beta-D-galactoside + CoA  (CCO-CYTOSOL)
   Genes: CEJ60963.1

720. no name ENZRXN-24939
   acetyl-CoA + an N-terminal L-valyl-[protein] -> CoA + an N-terminal Nalpha-acetyl-L-valyl-[protein] + H+  (CCO-CYTOSOL)
   Genes: CEJ60662.1 and CEO60136.1

721. isotrichodermol acetyltransferase
   acetyl-CoA + isotrichodermol -> CoA + isotrichodermin  (CCO-CYTOSOL)
   Genes: CEJ57353.1

722. no name ENZRXN-24288
   isotrichodermin + NADPH + oxygen + H+ -> 15-decalonectrin + NADP+ + H2O  (CCO-CYTOSOL)
   Genes: CEJ54570.1 or CEJ57600.1 or CEJ59109.1 or CEJ60336.1 or CEJ62411.1 or CEO60361.1

723. no name ENZRXN-9623
   acetyl-CoA + L-homoserine -> CoA + O-acetyl-L-homoserine  (CCO-CYTOSOL)
   Genes: CEO59076.1 or CEO59077.1 or CEJ60148.1

724. no name ENZRXN-21248
   O-acetyl-L-homoserine + methanethiol -> acetate + L-methionine + H+  (CCO-CYTOSOL)
   Genes: CEJ62103.1

725. no name ENZRXN-21370
   an oxidized electron-transfer flavoprotein + H+ + myristoyl-CoA -> 2-trans-tetradecenoyl-CoA + a reduced electron-transfer flavoprotein  (CCO-CYTOSOL)
   Genes: CEJ58206.1 or CEO60530.1

726. trans-tetradec-2-enoyl-CoA hydratase
   2-trans-tetradecenoyl-CoA + H2O -> (S)-3-hydroxytetradecanoyl-CoA  (CCO-CYTOSOL)
   Genes: CEJ53945.1 or CEJ60713.1

727. no name RXN-12507
   (S)-3-hydroxytetradecanoyl-CoA + NAD+ -> 3-oxo-myristoyl-CoA + NADH + H+  (CCO-CYTOSOL)
   Genes: CEJ55282.1 or CEJ58470.1 or CEO59655.1

728. lauroyl-CoA acetyl-CoA acyltransferase
   CoA + 3-oxo-myristoyl-CoA -> acetyl-CoA + lauroyl-CoA  (CCO-CYTOSOL)
   Genes: CEJ53888.1 or CEJ53889.1 or CEO58875.1

729. carnitine O-acetyltransferase
   L-carnitine + lauroyl-CoA <-> lauroylcarnitine + CoA  (CCO-CYTOSOL)
   Genes: CEO58832.1 or CEO58836.1 or CEO58837.1

730. no name ENZRXN-15171
   lauroyl-CoA + H2O -> CoA + laurate + H+  (CCO-CYTOSOL)
   Genes: CEO59056.1

731. no name RXN-16393
   ATP + CoA + laurate -> AMP + lauroyl-CoA + diphosphate  (CCO-CYTOSOL)
   Genes: CEJ60235.1 or CEJ60236.1 or CEO59565.1

732. no name _2.3.1.97-RXN
   glycyl-peptide + myristoyl-CoA <-> CoA + N-tetradecanoylglycyl-peptide  (CCO-CYTOSOL)
   Genes: CEJ55460.1 or CEJ55461.1

733. carnitine O-acetyltransferase
   L-carnitine + myristoyl-CoA <-> myristoylcarnitine + CoA  (CCO-CYTOSOL)
   Genes: CEO58832.1 or CEO58836.1 or CEO58837.1

734. no name ENZRXN-14490
   ATP + hydrogencarbonate + propanoyl-CoA <-> ADP + (S)-methylmalonyl-CoA + H+ + phosphate  (CCO-CYTOSOL)
   Genes: CEJ60077.1 and CEJ56597.1

735. no name ENZRXN-19955
   (S)-methylmalonyl-CoA + H+ <-> CO2 + propanoyl-CoA  (CCO-CYTOSOL)
   Genes: CEJ60077.1

736. propanoyl-CoA:carbon-dioxide ligase (ADP-forming)
   ATP + CO2 + propanoyl-CoA + H2O -> ADP + (S)-methylmalonyl-CoA + phosphate  (CCO-CYTOSOL)
   Genes: CEJ60077.1

737. carnitine O-acetyltransferase
   L-carnitine + propanoyl-CoA <-> CoA + an O-acyl-L-carnitine  (CCO-CYTOSOL)
   Genes: CEO58832.1 or CEO58836.1 or CEO58837.1

738. L-alanine:2-oxoglutarate aminotransferase
   2-oxoglutarate + L-alanine <-> L-glutamate + pyruvate  (CCO-CYTOSOL)
   Genes: CEO60633.1 or CEO60634.1

739. no name ENZRXN-19875
   ATP + ethylamine + L-glutamate -> ADP + gamma-glutamyl-ethylamide + H+ + phosphate  (CCO-CYTOSOL)
   Genes: CEJ57134.1

740. no name ENZRXN66-5319
   2-oxoglutarate + L-kynurenine <-> 4-(2-aminophenyl)-2,4-dioxobutanoate + L-glutamate  (CCO-CYTOSOL)
   Genes: CEJ60770.1

741. no name ENZRXN-11867
   L-glutamate + H+ -> 4-aminobutanoate + CO2  (CCO-CYTOSOL)
   Genes: CEO59758.1

742. no name ENZRXN0-5343
   2-oxoglutarate + 4-aminobutanoate -> L-glutamate + succinate semialdehyde  (CCO-CYTOSOL)
   Genes: CEJ60544.1

743. type I glutamate--ammonia ligase
   ammonium + ATP + L-glutamate -> ADP + L-glutamine + H+ + phosphate  (CCO-CYTOSOL)
   Genes: CEO60014.1

744. no name ENZRXN-14935
   ATP + L-glutamine + an L-glutamyl-[tRNAGln] + H2O -> ADP + an L-glutaminyl-[tRNAgln] + L-glutamate + H+ + phosphate  (CCO-CYTOSOL)
   Genes: CEJ61398.1

745. no name ENZRXN66-1443
   3-phospho-hydroxypyruvate + L-glutamate -> 2-oxoglutarate + 3-phospho-L-serine  (CCO-CYTOSOL)
   Genes: CEO58441.1

746. proline,2-oxoglutarate-4-dioxygenase (cis-4-hydroxy-L-proline)
   2-oxoglutarate + oxygen + L-proline -> trans-4-hydroxy-L-proline + CO2 + succinate  (CCO-CYTOSOL)
   Genes: CEJ56244.1

747. no name ENZRXN-18106
   trans-4-hydroxy-L-proline <-> cis-4-hydroxy-D-proline  (CCO-CYTOSOL)
   Genes: CEJ54319.1

748. no name RXN-13186
   2 2-oxoglutarate + a [protein] N6,N6-dimethyl-L-lysine + 2 oxygen + H+ -> 2 CO2 + 2 formaldehyde + a [protein]-L-lysine + 2 succinate  (CCO-CYTOSOL)
   Genes: CEJ62059.1

749. no name ENZRXN-14007
   formaldehyde + D-xylulose 5-phosphate -> dihydroxyacetone + D-glyceraldehyde 3-phosphate  (CCO-CYTOSOL)
   Genes: CEJ59052.1 or CEJ61250.1

750. no name GLYCEROL-2-DEHYDROGENASE-NADP+-RXN
   glycerol + NADP+ <-> dihydroxyacetone + NADPH + H+  (CCO-CYTOSOL)
   Genes: CEO60117.1

751. no name ENZRXN-19799
   ATP + dihydroxyacetone -> ADP + glycerone phosphate + H+  (CCO-CYTOSOL)
   Genes: CEJ58687.1

752. glycerol-3-phosphate acyltransferase
   an acyl-[acyl-carrier protein] + glycerone phosphate -> a holo-[acyl-carrier protein] + 1-acylglycerone 3-phosphate  (CCO-CYTOSOL)
   Genes: CEO59363.1 or CEO60216.1

753. no name ENZRXN-168
   D-sedoheptulose 7-phosphate + D-glyceraldehyde 3-phosphate <-> D-ribose 5-phosphate + D-xylulose 5-phosphate  (CCO-CYTOSOL)
   Genes: CEO59382.1

754. no name ENZRXN-185
   D-ribose 5-phosphate <-> D-ribulose 5-phosphate  (CCO-CYTOSOL)
   Genes: CEJ58046.1

755. no name RIBULP3EPIM-ENZRXN
   D-ribulose 5-phosphate <-> D-xylulose 5-phosphate  (CCO-CYTOSOL)
   Genes: CEJ57854.1

756. no name ENZRXN-13924
   phosphate + D-xylulose 5-phosphate -> acetyl phosphate + D-glyceraldehyde 3-phosphate + H2O  (CCO-CYTOSOL)
   Genes: CEO58805.1

757. no name ENZRXN-16086
   D-ribulose 5-phosphate -> 1-deoxy-L-glycero-tetrulose 4-phosphate + formate + H+  (CCO-CYTOSOL)
   Genes: CEO59813.1

758. no name LUMAZINESYN-ENZRXN
   5-amino-6-(D-ribitylamino)uracil + 1-deoxy-L-glycero-tetrulose 4-phosphate -> 6,7-dimethyl-8-(1-D-ribityl)lumazine + H+ + phosphate + 2 H2O  (CCO-CYTOSOL)
   Genes: CEJ54563.1

759. no name ENZRXN-16072
   2 6,7-dimethyl-8-(1-D-ribityl)lumazine + H+ -> 5-amino-6-(D-ribitylamino)uracil + riboflavin  (CCO-CYTOSOL)
   Genes: CEJ54563.1 or CEJ54442.1

760. no name ENZRXNQT-6167
   ATP + riboflavin -> ADP + FMN + H+  (CCO-CYTOSOL)
   Genes: CEJ59458.1

761. no name ENZRXN0-6265
   FMN + H2O -> phosphate + riboflavin  (CCO-CYTOSOL)
   Genes: CEO58536.1

762. no name FLAVINREDUCT-ENZRXN
   reduced riboflavin + NADP+ <-> NADPH + 2 H+ + riboflavin  (CCO-CYTOSOL)
   Genes: CEO59591.1

763. no name ENZRXN66-2719
   ATP + FMN + H+ -> FAD + diphosphate  (CCO-CYTOSOL)
   Genes: CEJ58008.1

764. no name ENZRXN-13719
   ATP + D-ribulose 5-phosphate -> ADP + D-ribulose-1,5-bisphosphate + H+  (CCO-CYTOSOL)

765. no name ENZRXN-122
   CO2 + D-ribulose-1,5-bisphosphate + H2O -> 2 3-phospho-D-glycerate + 2 H+  (CCO-CYTOSOL)

766. no name PHOSGLYCPHOS-ENZRXN
   ATP + 3-phospho-D-glycerate <-> ADP + 1,3-bisphospho-D-glycerate  (CCO-CYTOSOL)
   Genes: CEJ58971.1

767. no name ENZRXN66-448
   3-phospho-D-glycerate + NAD+ -> 3-phospho-hydroxypyruvate + NADH + H+  (CCO-CYTOSOL)
   Genes: CEJ54742.1 or CEO61091.1

768. no name ENZRXN-5065
   2-phospho-D-glycerate <-> 3-phospho-D-glycerate  (CCO-CYTOSOL)
   Genes: CEJ56019.1

769. D-ribulose-1,5-bisphosphate cleaving dioxygenase
   D-ribulose-1,5-bisphosphate + oxygen -> 2-phosphoglycolate + 3-phospho-D-glycerate + 2 H+  (CCO-CYTOSOL)

770. no name DARAB5PISOM-ENZRXN
   D-ribulose 5-phosphate -> aldehydo-D-arabinose 5-phosphate  (CCO-CYTOSOL)
   Genes: CEO60539.1

771. no name ENZRXN0-7790
   a [protein] acetyl-L-lysine + NAD+ + H2O <-> 3''-O-acetyl-ADP-ribose + nicotinamide + a [protein]-L-lysine  (CCO-CYTOSOL)
   Genes: CEO60475.1

772. no name ENZRXN3O-1186
   nicotinamide + H2O -> ammonium + nicotinate  (CCO-CYTOSOL)
   Genes: CEJ55900.1

773. no name RXN-8442
   D-ribulose 1-phosphate + nicotinate + H+ -> beta-D-ribosylnicotinate + phosphate  (CCO-CYTOSOL)
   Genes: CEO58491.1

774. no name ENZRXN-19862
   ATP + beta-D-ribosylnicotinate -> ADP + beta-nicotinate D-ribonucleotide + H+  (CCO-CYTOSOL)
   Genes: CEJ62338.1

775. no name ENZRXN-23930
   2-oxoglutarate + trans-caffeoyl-CoA + oxygen -> CO2 + 2,4,6-trihydroxycinnamoyl-CoA + succinate  (CCO-CYTOSOL)
   Genes: CEJ56412.1 or CEJ62812.1

776. GdnI
   2-oxoglutarate + 6-dehydroguadinomine B + oxygen -> CO2 + guadinomine B + succinate  (CCO-CYTOSOL)
   Genes: CEJ54138.1 or CEJ58645.1 or CEJ58757.1

777. no name ENZRXN-13000
   2-oxoglutarate + desacetoxyvindoline + oxygen -> 17-O-deacetylvindoline + CO2 + succinate  (CCO-CYTOSOL)
   Genes: CEJ62812.1

778. no name ENZRXN-22895
   2-oxoglutarate + fusicocca-2,10(14)-diene-8beta,16-diol + oxygen -> CO2 + fusicocca-1,10(14)-diene-3,8beta,16-triol + succinate  (CCO-CYTOSOL)
   Genes: CEJ59824.1

779. no name ENZRXN-22531
   2-oxoglutarate + (2-aminoethyl)phosphonate + oxygen -> CO2 + (2-amino-1-hydroxyethyl)phosphonate + succinate  (CCO-CYTOSOL)
   Genes: CEJ59841.1

780. no name ENZRXN-22532
   (2-amino-1-hydroxyethyl)phosphonate + oxygen -> glycine + 2 H+ + phosphate  (CCO-CYTOSOL)
   Genes: CEJ59842.1

781. thiazole synthase (eucaryotic)
   glycine + NAD+ + a [protein]-L-cysteine -> 2-carboxylate-4-methyl-5-beta-(ethyl adenosine 5-diphosphate) thiazole + a [protein]-2-aminoprop-2-enoate + nicotinamide + 2 H+ + 3 H2O  (CCO-CYTOSOL)
   Genes: CEJ62393.1

782. no name ENZRXNQT-12453
   2-carboxylate-4-methyl-5-beta-(ethyl adenosine 5-diphosphate) thiazole + H2O -> AMP + CO2 + H+ + 4-methyl-5-(2-phosphooxyethyl)thiazole  (CCO-CYTOSOL)
   Genes: CEJ62393.1

783. no name ENZRXN-19557
   4-amino-2-methyl-5-(diphosphomethyl)pyrimidine + H+ + 4-methyl-5-(2-phosphooxyethyl)thiazole -> diphosphate + thiamine phosphate  (CCO-CYTOSOL)
   Genes: CEJ61107.1

784. no name ENZRXN0-4981
   thiamine diphosphate + H2O <-> H+ + phosphate + thiamine phosphate  (CCO-CYTOSOL)
   Genes: CEJ54748.1

785. acid phosphatase
   thiamine phosphate + H2O -> phosphate + thiamine  (CCO-CYTOSOL)
   Genes: CEJ56726.1

786. no name ENZRXNQT-7161
   ATP + thiamine -> AMP + H+ + thiamine diphosphate  (CCO-CYTOSOL)
   Genes: CEJ62176.1

787. no name ENZRXN-21628
   2-oxoglutarate + kanamycin B + oxygen -> ammonium + CO2 + 2'-dehydrokanamycin A + succinate  (CCO-CYTOSOL)
   Genes: CEO58330.1

788. no name ENZRXN-203
   2-oxoglutarate + oxygen + taurine -> CO2 + 2-aminoacetaldehyde + H+ + sulfite + succinate  (CCO-CYTOSOL)
   Genes: CEJ56949.1 or CEJ57998.1 or CEJ58036.1 or CEJ58529.1 or CEJ59616.1 or CEJ61974.1 or CEO58291.1

789. no name ENZRXN-13114
   oxygen + sulfite + H2O -> hydrogen peroxide + sulfate  (CCO-CYTOSOL)
   Genes: CEJ59612.1

790. no name ENZRXN0-7869
   dodecyl sulfate + H2O <-> 1-dodecanol + H+ + sulfate  (CCO-CYTOSOL)
   Genes: CEJ60670.1 or CEJ62800.1

791. no name ENZRXN-13108
   ATP + H+ + sulfate <-> adenosine 5'-phosphosulfate + diphosphate  (CCO-CYTOSOL)
   Genes: CEJ56934.1

792. no name ENZRXN-13110
   adenosine 5'-phosphosulfate + phosphate -> ADP + H+ + sulfate  (CCO-CYTOSOL)
   Genes: CEJ57810.1

793. no name ENZRXN-12665
   adenosine 5'-phosphosulfate + ATP -> ADP + 3'-phosphoadenylyl-sulfate + H+  (CCO-CYTOSOL)
   Genes: CEJ58884.1

794. L-leucine 5-hydroxylase
   2-oxoglutarate + L-leucine + oxygen -> CO2 + 5-hydroxy-leucine + succinate  (CCO-CYTOSOL)
   Genes: CEJ57906.1

795. no name ENZRXN-23731
   2-oxoglutarate + 5-hydroxy-leucine + oxygen -> CO2 + 5,5-dihydroxy-leucine + succinate  (CCO-CYTOSOL)
   Genes: CEJ57906.1

796. no name ENZRXN66-2691
   2-oxoglutarate + N6,N6,N6-trimethyl-L-lysine + oxygen -> 3-hydroxy-N6,N6,N6-trimethyl-L-lysine + CO2 + succinate  (CCO-CYTOSOL)
   Genes: CEJ54436.1

797. no name ENZRXN-14335
   2-oxoglutarate + ammonium + NADPH + H+ -> L-glutamate + NADP+ + H2O  (CCO-CYTOSOL)
   Genes: CEJ61997.1

798. no name ENZRXN-9021
   2-oxoglutarate + 3-sulfinoalanine <-> 3-sulfinopyruvate + L-glutamate  (CCO-CYTOSOL)
   Genes: CEJ54237.1

799. no name PHEAMINOTRANS-ENZRXN
   L-glutamate + 2-oxo-3-phenylpropanoate <-> 2-oxoglutarate + L-phenylalanine  (CCO-CYTOSOL)
   Genes: CEJ55334.1

800. no name ENZRXN-13116
   2-oxoglutarate + L-cysteine -> 3-mercaptopyruvate + L-glutamate  (CCO-CYTOSOL)
   Genes: CEJ59308.1

801. no name ENZRXN-13402
   L-glutamate + imidazole acetol-phosphate -> 2-oxoglutarate + L-histidinol-phosphate  (CCO-CYTOSOL)
   Genes: CEO59312.1

802. no name RXN-14823
   2-oxoglutarate + (R)-dichlorprop + oxygen -> 2,4-dichlorophenol + CO2 + pyruvate + succinate  (CCO-CYTOSOL)
   Genes: CEJ54874.1

803. no name PUTTRANSAM-ENZRXN
   2-oxoglutarate + putrescine -> 4-aminobutanal + L-glutamate  (CCO-CYTOSOL)
   Genes: CEJ60793.1

804. no name DIAMTRANSAM-ENZRXN
   2-oxoglutarate + an aliphatic alpha,omega-diamine <-> an omega-aminoaldehyde + L-glutamate  (CCO-CYTOSOL)
   Genes: CEJ60793.1

805. no name ENZRXN-1202
   L-glutamate + N-acetyl-L-ornithine -> N-acetyl-L-glutamate + L-ornithine  (CCO-CYTOSOL)
   Genes: CEJ60276.1

806. no name ENZRXN-20977
   L-ornithine + NAD(P)H + oxygen -> N5-hydroxy-L-ornithine + NAD(P)+ + H2O  (CCO-CYTOSOL)
   Genes: CEJ60874.1

807. no name ENZRXN66-4140
   4alpha-carboxy-5alpha-cholesta-8-en-3beta-ol + NAD(P)+ -> CO2 + 5alpha-cholesta-8-en-3-one + NAD(P)H  (CCO-CYTOSOL)
   Genes: CEJ57835.1

808. 4,4-dimethylzymosterol 4-monooxygenase
   4,4-dimethylzymosterol + 3 NAD(P)H + 3 oxygen + 2 H+ -> 4alpha-carboxy-4beta-methyl-5alpha-cholesta-8,24-dien-3beta-ol + 3 NAD(P)+ + 4 H2O  (CCO-CYTOSOL)
   Genes: CEJ55231.1

809. C-4 sterol decarboxylase (ERG26)
   4alpha-carboxy-4beta-methyl-5alpha-cholesta-8,24-dien-3beta-ol -> 4alpha-methyl-zymosterol + CO2  (CCO-CYTOSOL)
   Genes: CEJ57835.1

810. 4-methylsterol monooxygenase
   4alpha-methyl-zymosterol + 3 NAD(P)H + 3 oxygen + 2 H+ -> 4alpha-carboxy-5alpha-cholesta-8,24-dien-3beta-ol + 3 NAD(P)+ + 4 H2O  (CCO-CYTOSOL)
   Genes: CEJ55231.1

811. C-4 sterol decarboxylase (ERG26)
   4alpha-carboxy-5alpha-cholesta-8,24-dien-3beta-ol -> CO2 + zymosterol  (CCO-CYTOSOL)
   Genes: CEJ57835.1

812. no name ENZRXN3O-190
   S-adenosyl-L-methionine + zymosterol -> S-adenosyl-L-homocysteine + fecosterol + H+  (CCO-CYTOSOL)
   Genes: CEJ61497.1

813. no name ENZRXN3O-207
   fecosterol -> episterol  (CCO-CYTOSOL)
   Genes: CEJ54132.1

814. C-5 sterol desaturase (ERG3)
   episterol + NADPH + oxygen -> ergosta-5,7,24(28)-trien-3beta-ol + NADP+ + 2 H2O  (CCO-CYTOSOL)
   Genes: CEJ58847.1

815. no name ENZRXN3O-233
   ergosta-5,7,24(28)-trien-3beta-ol + NADPH + oxygen + H+ -> ergosta-5,7,22,24(28)-tetraen-3-beta-ol + NADP+ + 2 H2O  (CCO-CYTOSOL)
   Genes: CEJ54203.1 or CEJ55078.1

816. no name ENZRXN-5501
   ergosta-5,7,22,24(28)-tetraen-3-beta-ol + NADPH + H+ -> ergosterol + NADP+  (CCO-CYTOSOL)
   Genes: CEJ54635.1 or CEO59366.1

817. no name ENZRXN-21128
   episterol + 2 a ferrocytochrome b5 + oxygen + 2 H+ -> ergosta-5,7,24(28)-trien-3beta-ol + 2 a ferricytochrome b5 + 2 H2O  (CCO-CYTOSOL)
   Genes: CEO58486.1

818. no name ENZRXN66-2556
   a ferricytochrome b5 + NADH <-> a ferrocytochrome b5 + NAD+ + H+  (CCO-CYTOSOL)
   Genes: CEJ54093.1 or CEJ62312.1

819. no name ENZRXN-17659
   2 a ferrocytochrome b5 + a D-glucosyl-N-acylsphinganine + oxygen + 2 H+ -> 2 a ferricytochrome b5 + a D-glucosyl-N-acylsphingosine + 2 H2O  (CCO-CYTOSOL)
   Genes: CEJ62046.1

820. no name ENZRXN-23568
   2 a ferrocytochrome b5 + a (4E)-sphing-4-enine ceramide + oxygen + 2 H+ -> 2 a ferricytochrome b5 + a (4E,8E)-sphinga-4,8-dienine ceramide + 2 H2O  (CCO-CYTOSOL)
   Genes: CEJ57013.1 or CEJ57700.1

821. no name ENZRXN-23572
   S-adenosyl-L-methionine + a (4E,8E)-sphinga-4,8-dienine ceramide -> a 9-methyl-(4E,8E)-sphinga-4,8-dienine ceramide + S-adenosyl-L-homocysteine + H+  (CCO-CYTOSOL)
   Genes: CEJ54832.1 or CEO58689.1

822. no name ENZRXN-23451
   2 a ferrocytochrome b5 + oxygen + a [glycerolipid]-oleate + 2 H+ -> 2 a ferricytochrome b5 + a [glycerolipid]-linoleate + 2 H2O  (CCO-CYTOSOL)
   Genes: CEO58815.1

823. no name ENZRXN-15266
   2 a ferrocytochrome b5 + oxygen + 2 H+ + stearoyl-CoA -> 2 a ferricytochrome b5 + oleoyl-CoA + 2 H2O  (CCO-CYTOSOL)
   Genes: CEJ54867.1 or CEO59084.1

824. no name ENZRXN-23301
   a glycerolipid + oleoyl-CoA -> CoA + a [glycerolipid]-oleate  (CCO-CYTOSOL)
   Genes: CEO58433.1

825. lanosterol O-acyltransferase
   lanosterol + oleoyl-CoA -> CoA + lanosteryl oleate  (CCO-CYTOSOL)
   Genes: CEJ60831.1

826. lanosterol esterase
   lanosteryl oleate + H2O -> lanosterol + oleate + H+  (CCO-CYTOSOL)
   Genes: CEJ60502.1

827. no name ENZRXN-15572
   lanosterol + 3 NADPH + 3 oxygen + 2 H+ -> 4,4-dimethyl-cholesta-8,12,24-trienol + formate + 3 NADP+ + 4 H2O  (CCO-CYTOSOL)
   Genes: CEJ57543.1 or CEO60839.1

828. 14-demethyllanosterol Delta14 reductase
   4,4-dimethyl-cholesta-8,12,24-trienol + NADPH + H+ -> 4,4-dimethylzymosterol + NADP+  (CCO-CYTOSOL)
   Genes: CEJ54303.1

829. no name ENZRXN3O-1213
   (3S)-2,3-epoxy-2,3-dihydrosqualene <-> lanosterol  (CCO-CYTOSOL)
   Genes: CEJ60320.1

830. no name ENZRXN-15272
   oleoyl-CoA + H2O -> CoA + oleate + H+  (CCO-CYTOSOL)
   Genes: CEO59056.1

831. no name ENZRXN66-19855
   a dihydroceramide + 2 a ferrocytochrome b5 + oxygen + 2 H+ -> 2 a ferricytochrome b5 + a (4E)-sphing-4-enine ceramide + 2 H2O  (CCO-CYTOSOL)
   Genes: CEJ62046.1

832. no name ENZRXN3DJ-2263
   a (4E)-sphing-4-enine ceramide + H2O -> a fatty acid + sphingosine  (CCO-CYTOSOL)
   Genes: CEJ54416.1 or CEJ61019.1

833. no name ENZRXN66-4101
   lathosterol + 2 a ferrocytochrome b5 + oxygen + 2 H+ -> 7-dehydrocholesterol + 2 a ferricytochrome b5 + 2 H2O  (CCO-CYTOSOL)
   Genes: CEJ58847.1

834. no name ENZRXN-18639
   5alpha-cholesta-7,24-dien-3beta-ol + 2 a ferrocytochrome b5 + oxygen + 2 H+ -> 7-dehydrodesmosterol + 2 a ferricytochrome b5 + 2 H2O  (CCO-CYTOSOL)
   Genes: CEJ58847.1

835. dihydrospingosine C-4 hydroxylase
   D-erythro-sphinganine + 2 a ferrocytochrome b5 + oxygen + 2 H+ -> 2 a ferricytochrome b5 + phytosphingosine + H2O  (CCO-CYTOSOL)
   Genes: CEO59529.1

836. no name ENZRXN3O-935
   a (2'R)-2'-hydroxy-phytoceramide + H2O <-> a (2R)-2-hydroxy fatty acid + phytosphingosine  (CCO-CYTOSOL)
   Genes: CEJ57595.1 or CEO60186.1

837. ceramide synthase
   phytosphingosine + stearoyl-CoA -> cerebrin 1 (comp. A) + CoA  (CCO-CYTOSOL)
   Genes: CEJ60730.1

838. ceramide synthase
   an octadecenoyl-CoA (n-C18:1CoA) + phytosphingosine -> cerebrin 1 (comp. B) + CoA  (CCO-CYTOSOL)
   Genes: CEJ60730.1

839. C-4 methyl sterol oxidase
   episterol + NADPH + oxygen -> ergosta-5,7,24(28)-trien-3beta-ol + NADP+ + 2 H2O  (CCO-CYTOSOL)
   Genes: CEJ55231.1

840. no name ENZRXN66-4067
   zymosterol -> 5alpha-cholesta-7,24-dien-3beta-ol  (CCO-CYTOSOL)
   Genes: CEO59037.1

841. no name ENZRXN-23499
   UDP-N-acetyl-alpha-D-galactosamine + 2 NAD(P)+ + H2O <-> UDP-N-acetyl-alpha-D-galactosaminouronate + 2 NAD(P)H + 3 H+  (CCO-CYTOSOL)
   Genes: CEJ62378.1

842. no name ENZRXN-15579
   anthraniloyl-CoA + 2 NAD(P)H + oxygen + 2 H+ -> 2-amino-5-oxocyclohex-1-enecarboxyl-CoA + 2 NAD(P)+ + H2O  (CCO-CYTOSOL)
   Genes: CEJ57320.1 or CEJ57481.1 or CEO58823.1 or CEO60572.1

843. no name RXN-13926
   a 3beta-hydroxy-4alpha-carboxysteroid + NAD(P)+ <-> a 3-oxosteroid + CO2 + NAD(P)H  (CCO-CYTOSOL)
   Genes: CEJ55744.1 or CEJ57835.1

844. no name RXN-13686
   a 3beta-hydroxysteroid + NADP+ <-> a 3-oxosteroid + NADPH + H+  (CCO-CYTOSOL)
   Genes: CEO60234.1

845. no name ENZRXN-24092
   rubrofusarin + NAD(P)H + oxygen + H+ -> 9-hydroxyrubrofusarin + NAD(P)+ + H2O  (CCO-CYTOSOL)
   Genes: CEO58347.1

846. phosphogluconate dehydrogenase [NAD(P)+-dependent, decarboxylating]
   D-gluconate 6-phosphate + NAD(P)+ -> CO2 + NAD(P)H + D-ribulose 5-phosphate  (CCO-CYTOSOL)
   Genes: CEO60616.1

847. no name ENZRXN-3323
   nitroglycerin + NAD(P)H -> 1,3-dinitroglycerol + NAD(P)+ + nitrite  (CCO-CYTOSOL)
   Genes: CEO60432.1

848. no name ENZRXN-19302
   a 5,6-dihydrouracil17 in tRNA + NAD(P)+ <-> NAD(P)H + H+ + a uracil17 in tRNA  (CCO-CYTOSOL)
   Genes: CEO59486.1

849. medicarpin monooxygenase
   (-)-medicarpin + NAD(P)H + oxygen + H+ -> 1alpha-hydroxy-medicarpin + NAD(P)+ + H2O  (CCO-CYTOSOL)
   Genes: CEJ60939.1

850. no name ENZRXN-23804
   fumiquinazoline F + NAD(P)H + oxygen + 2 H+ -> fumiquinazoline F-indoline-3'-ol + NAD(P)+ + H2O  (CCO-CYTOSOL)
   Genes: CEJ60939.1

851. no name ENZRXN-14190
   4-methyl-5-nitrocatechol + NAD(P)H + oxygen -> 2-hydroxy-5-methylquinone + NAD(P)+ + nitrite + H+ + H2O  (CCO-CYTOSOL)
   Genes: CEJ55407.1

852. ammonium-hydroxide:NADP+ oxidoreductase
   3 NADPH + nitrite -> ammonia + 3 NADP+ + 2 H2O  (CCO-CYTOSOL)
   Genes: CEO58988.1

853. no name ENZRXN-13241
   3 NAD(P)H + nitrite + 5 H+ -> ammonium + 3 NAD(P)+ + 2 H2O  (CCO-CYTOSOL)
   Genes: CEO58988.1

854. no name _1.14.13.84-RXN
   4-hydroxyacetophenone + NAD(P)H + oxygen -> 4-hydroxyphenylacetate + NAD(P)+ + H2O  (CCO-CYTOSOL)
   Genes: CEJ58901.1

855. no name ENZRXN-20084
   4-hydroxyphenylacetate + H2O -> acetate + benzene-1,4-diol  (CCO-CYTOSOL)
   Genes: CEJ56735.1

856. no name ENZRXN-22462
   nitroglycerin + NAD(P)H -> 1,2-dinitroglycerol + NAD(P)+ + nitrite  (CCO-CYTOSOL)
   Genes: CEO60432.1

857. no name ENZRXN-12927
   morphinone + NAD(P)H + H+ -> morphine + NAD(P)+  (CCO-CYTOSOL)
   Genes: CEJ60264.1

858. no name _1.14.13.63-RXN
   3-hydroxyphenylacetate + NAD(P)H + oxygen + H+ -> homogentisate + NAD(P)+ + H2O  (CCO-CYTOSOL)
   Genes: CEJ61304.1

859. no name ENZRXN-12569
   homogentisate + oxygen -> 4-maleyl-acetoacetate + H+  (CCO-CYTOSOL)
   Genes: CEO60727.1

860. no name ENZRXN-12574
   4-maleyl-acetoacetate -> 4-fumaryl-acetoacetate  (CCO-CYTOSOL)
   Genes: CEO60724.1

861. no name ENZRXN-12576
   4-fumaryl-acetoacetate + H2O -> acetoacetate + fumarate + H+  (CCO-CYTOSOL)
   Genes: CEO60725.1

862. no name ENZRXNI-1601
   acetoacetate + succinyl-CoA -> acetoacetyl-CoA + succinate  (CCO-CYTOSOL)
   Genes: (CEJ54187.1 or CEO59940.1) and (CEJ61413.1 or CEO59940.1 or CEJ54187.1)

863. cyclo(L-Phe-L-Ser) monooxygenase
   cyclo(L-Phe-L-Ser) + 2 NAD(P)H + 2 oxygen + 2 H+ -> 3-benzyl-3,6-dihydroxy-6-(hydroxymethyl)-diketopiperazine + 2 NAD(P)+ + 2 H2O  (CCO-CYTOSOL)
   Genes: CEJ58358.1

864. no name PYRROLINECARBREDUCT-ENZRXN
   (S)-1-pyrroline-5-carboxylate + NAD(P)H + 2 H+ -> NAD(P)+ + L-proline  (CCO-CYTOSOL)
   Genes: CEJ60817.1

865. no name ENZRXN-22945
   2 ATP + L-proline + L-tryptophan -> 2 ADP + brevianamide F + 2 H+ + 2 phosphate  (CCO-CYTOSOL)
   Genes: CEO58420.1

866. no name ENZRXN-22946
   brevianamide F + dimethylallyl diphosphate -> tryprostatin B + diphosphate  (CCO-CYTOSOL)
   Genes: CEO58423.1

867. no name ENZRXN-22948
   tryprostatin B + NADPH + oxygen + H+ -> 6-hydroxytryprostatin B + NADP+ + H2O  (CCO-CYTOSOL)
   Genes: CEO58421.1

868. no name ENZRXN-22952
   6-hydroxytryprostatin B + S-adenosyl-L-methionine -> S-adenosyl-L-homocysteine + tryprostatin A + H+  (CCO-CYTOSOL)
   Genes: CEO58422.1

869. no name ENZRXN-22950
   tryprostatin A + NADPH + oxygen + H+ -> fumitremorgin C + NADP+ + 2 H2O  (CCO-CYTOSOL)
   Genes: CEO58424.1

870. no name ENZRXN-22951
   fumitremorgin C + 2 NADPH + 2 oxygen + 2 H+ -> 12alpha,13alpha-dihydroxyfumitremorgin C + 2 NADP+ + 2 H2O  (CCO-CYTOSOL)
   Genes: CEO58426.1 or CEO58427.1

871. no name ENZRXN-22953
   12alpha,13alpha-dihydroxyfumitremorgin C + dimethylallyl diphosphate -> fumitremorgin B + diphosphate  (CCO-CYTOSOL)
   Genes: CEO58429.1

872. no name ENZRXN-22954
   2-oxoglutarate + fumitremorgin B + a reduced electron acceptor + 2 oxygen -> an oxidized electron acceptor + CO2 + verruculogen + succinate + H2O  (CCO-CYTOSOL)
   Genes: CEO58425.1

873. no name ENZRXN-18447
   an oxidized electron acceptor + citronellyll-CoA -> cis-geranyl-CoA + a reduced electron acceptor  (CCO-CYTOSOL)
   Genes: CEJ55516.1 or CEJ56595.1 or CEJ58206.1 or CEO60530.1

874. no name ENZRXN-13030
   echinenone + a reduced electron acceptor + oxygen -> an oxidized electron acceptor + 3-hydroxyechinenone + H2O  (CCO-CYTOSOL)
   Genes: CEO58703.1 or CEO60574.1

875. no name ENZRXN490-3738
   an oxidized electron acceptor + NADPH + H+ <-> a reduced electron acceptor + NADP+  (CCO-CYTOSOL)
   Genes: CEJ57481.1 or CEO60572.1

876. no name RXN-16022
   (2E,8Z,11Z,14Z,17Z)-icosa-2,8,11,14,17-pentaenoyl-CoA + a reduced electron acceptor -> an oxidized electron acceptor + (8Z,11Z,14Z,17Z)-icosa-8,11,14,17-tetraenoyl-CoA  (CCO-CYTOSOL)
   Genes: CEJ62349.1

877. no name ENZRXN-23351
   farnesyl-5,7-dihydroxy-4,6-dimethylphthalide + a reduced electron acceptor + oxygen -> an oxidized electron acceptor + epoxyfarnesyl-5,7-dihydroxy-4,6-dimethylphthalide + H2O  (CCO-CYTOSOL)
   Genes: CEJ61314.1

878. no name ENZRXN-23352
   epoxyfarnesyl-5,7-dihydroxy-4,6-dimethylphthalide -> preandiloid A  (CCO-CYTOSOL)
   Genes: CEJ61316.1

879. no name _1.14.99.15-RXN
   4-methoxybenzoate + a reduced electron acceptor + oxygen -> 4-hydroxybenzoate_CCO-CYTOSOL + an oxidized electron acceptor + formaldehyde + H2O  (CCO-CYTOSOL)
   Genes: CEO58392.1

880. no name ENZRXN-14566
   4-hydroxybenzoate_CCO-CYTOSOL + ALL-TRANS-HEXAPRENYL-DIPHOSPHATE_CCO-CYTOSOL -> 3-HEXAPRENYL-4-HYDROXYBENZOATE_CCO-CYTOSOL + diphosphate  (CCO-CYTOSOL)
   Genes: CEO61182.1

881. no name ENZRXN-21484
   3-HEXAPRENYL-4-HYDROXYBENZOATE_CCO-CYTOSOL + NADPH + oxygen + H+ -> 3-HEXAPRENYL-45-DIHYDROXYBENZOATE_CCO-CYTOSOL + NADP+ + H2O  (CCO-CYTOSOL)
   Genes: CEO60033.1

882. hexaprenyldihydroxybenzoate methyltransferase
   3-HEXAPRENYL-45-DIHYDROXYBENZOATE_CCO-CYTOSOL + S-adenosyl-L-methionine -> 3-HEXAPRENYL-4-HYDROXY-5-METHOXYBENZOATE_CCO-CYTOSOL + S-adenosyl-L-homocysteine + H+  (CCO-CYTOSOL)
   Genes: CEJ60811.1

883. no name RXN3O-73
   3-HEXAPRENYL-4-HYDROXY-5-METHOXYBENZOATE_CCO-CYTOSOL -> 2-HEXAPRENYL-6-METHOXYPHENOL_CCO-CYTOSOL + CO2  (CCO-CYTOSOL)
   Genes: unknown gene

884. no name RXN3O-12
   2-HEXAPRENYL-6-METHOXYPHENOL_CCO-CYTOSOL + oxygen -> 2-HEXAPRENYL-6-METHOXY-14-BENZOQUINOL_CCO-CYTOSOL + H2O  (CCO-CYTOSOL)
   Genes: unknown gene

885. no name RXN3O-54
   2-HEXAPRENYL-6-METHOXY-14-BENZOQUINOL_CCO-CYTOSOL + S-adenosyl-L-methionine -> 2-HEXAPRENYL-3-METHYL-6-METHOXY-14-BENZ_CCO-CYTOSOL + S-adenosyl-L-homocysteine  (CCO-CYTOSOL)
   Genes: unknown gene

886. no name ENZRXN-14642
   2-HEXAPRENYL-3-METHYL-6-METHOXY-14-BENZ_CCO-CYTOSOL + NADPH + oxygen -> 2-HEXAPRENYL-3-METHYL-5-HYDROXY-6-METHOX_CCO-CYTOSOL + NADP+ + H2O  (CCO-CYTOSOL)
   Genes: CEJ57215.1

887. 3-demethylubiquinol-6 3-O-methyltransferase
   2-HEXAPRENYL-3-METHYL-5-HYDROXY-6-METHOX_CCO-CYTOSOL + S-adenosyl-L-methionine -> S-adenosyl-L-homocysteine + H+ + UBIQUINOL-30_CCO-CYTOSOL  (CCO-CYTOSOL)
   Genes: CEJ60811.1

888. no name ENZRXN-20156
   4-hydroxybenzoate_CCO-CYTOSOL + an isoprenoid diphosphate <-> a 4-hydroxy-3-polyprenylbenzoate + diphosphate  (CCO-CYTOSOL)
   Genes: CEO61182.1